Organism: Psychrobacter arcticus 273-4, genome GCF_000012305.1 (Gammaproteobacteria); 5 of 8 orthologous groups of one pathway present.

- PdxB, 4-phosphoerythronate dehydrogenase (COG1052; EC 1.1.1.290): PSYC_RS10295 (WP_011281242.1, 319 aa)
- dxs, Deoxyxylulose-5-phosphate synthase (COG1154; EC 2.2.1.7): PSYC_RS01140 (WP_011279532.1, 680 aa)
- pdxA, 4-hydroxy-L-threonine phosphate dehydrogenase PdxA (COG1995; EC 1.1.1.262): PSYC_RS04985 (WP_011280235.1, 365 aa)
- pdxJ, Pyridoxine 5'-phosphate synthase PdxJ (COG0854; EC 2.6.99.2): PSYC_RS01740 (WP_011279643.1, 264 aa)
- pdxH, Pyridoxine/pyridoxamine 5'-phosphate oxidase (COG0259; EC 1.4.3.5): PSYC_RS07040 (WP_011280627.1, 216 aa)
Not found in this genome: pdxK (COG2240), SNZ1 (COG0214), SNZ2 (COG0311)

Pathway or system: Pyridoxal phosphate biosynthesis.
